A KEGG organism pathway
Organism: Asaia bogorensis (Prokaryotes > Bacteria > Alphaproteobacteria > Asaia)
Derived from the reference map by orthology, which does not show that the pathway is active here.

Reactions:
  2-Hydroxy-2,4-pentadienoate => 4-Hydroxy-2-oxopentanoate. 2-Hydroxy-2,4-pentadienoate + H2O <=> 4-Hydroxy-2-oxopentanoate (R02601, EC 4.2.1.80). Catalysed by 2-keto-4-pentenoate hydratase: Asbog_00022, Asbog_01337.
  (3S)-3-Hydroxyadipyl-CoA => 3-Oxoadipyl-CoA. (3S)-3-Hydroxyadipyl-CoA + NAD+ <=> 3-Oxoadipyl-CoA + NADH + H+ (R06941, EC 1.1.1.157). Catalysed by 3-hydroxybutyryl-CoA dehydrogenase: Asbog_00963.
  Phenylpyruvate <=> L-Phenylalanine. L-Phenylalanine + 2-Oxoglutarate <=> Phenylpyruvate + L-Glutamate (R00694, EC 2.6.1.1, 2.6.1.9). Catalysed by aspartate aminotransferase: Asbog_00979, Asbog_00980; histidinol-phosphate aminotransferase: Asbog_02598, hisC (Asbog_01933).
  D-Phenylalanine => Phenylpyruvate. D-Phenylalanine + H2O + Quinone <=> Phenylpyruvate + Ammonia + Hydroquinone (R01374, EC 1.4.5.1). Catalysed by D-amino-acid dehydrogenase: Asbog_00194, Asbog_02345.
  L-Phenylalanine => 2-Phenylacetamide. L-Phenylalanine + Oxygen <=> 2-Phenylacetamide + CO2 (R00698, EC 1.11.1.21). Catalysed by catalase-peroxidase: Asbog_00134.
  L-Phenylalanine => Phenethylamine. L-Phenylalanine <=> Phenethylamine + CO2 (R00699, EC 4.1.1.28). Catalysed by aromatic-L-amino-acid/L-tryptophan decarboxylase: Asbog_01144.

This pathway is Phenylalanine metabolism - Asaia bogorensis.
KEGG pathway abg00360
Class: Metabolism > Amino acid metabolism
